Organism: Petunia axillaris
Source: MapMan bin assignment (PLAZA 5.0)

Class XI (9):
Peaxi162Scf00018g02018, Peaxi162Scf00043g00132, Peaxi162Scf00120g00525, Peaxi162Scf00125g00089, Peaxi162Scf00183g00011, Peaxi162Scf00486g00056, Peaxi162Scf00762g00111, Peaxi162Scf01260g00021, Peaxi162Scf01530g00045

Class VIII (3):
Peaxi162Scf00181g00068 Peaxi162Scf00334g00120 Peaxi162Scf01216g00061

Receptor (7):
Peaxi162Scf00719g00312, Peaxi162Scf00376g00130, Peaxi162Scf00496g00111, Peaxi162Scf00689g00054, Peaxi162Scf00647g00013, Peaxi162Scf00723g00421, Peaxi162Scf00017g02121

Adaptor (4):
Peaxi162Scf00161g01217, Peaxi162Scf00374g00418, Peaxi162Scf00455g00139, Peaxi162Scf00732g00142

Adaptor (5):
Peaxi162Scf00088g00614, Peaxi162Scf00116g00131, Peaxi162Scf00294g00082, Peaxi162Scf00643g00009, Peaxi162Scf01096g00033

MapMan bin: Cytoskeleton organisation > microfilament network > myosin microfilament-based motor protein activities
Identifier: 20.2.4
Parent bin: Cytoskeleton organisation > microfilament network
Child terms with annotated genes: Cytoskeleton organisation > microfilament network > myosin microfilament-based motor protein activities > class XI myosin (9); Cytoskeleton organisation > microfilament network > myosin microfilament-based motor protein activities > class VIII myosin (3); Cytoskeleton organisation > microfilament network > myosin microfilament-based motor protein activities > myosin receptor (MyoB) (7); Cytoskeleton organisation > microfilament network > myosin microfilament-based motor protein activities > myosin adaptor protein (MadA) (4); Cytoskeleton organisation > microfilament network > myosin microfilament-based motor protein activities > myosin adaptor protein (MadB) (5)
